Novobiocin biosynthesis - Bacteroides finegoldii
KEGG pathway bfin00401
Organism: Bacteroides finegoldii (Prokaryotes > Bacteria > Bacteroidota > Bacteroides)
Derived from the reference map by orthology, which does not show that the pathway is active here.
Only part of this genome's gene assignments is listed here.
Class: Metabolism > Biosynthesis of other secondary metabolites

Reactions:
- L-Tyrosine <=> 3-(4-Hydroxyphenyl)pyruvate. L-Tyrosine + 2-Oxoglutarate <=> 3-(4-Hydroxyphenyl)pyruvate + L-Glutamate (R00734, EC 2.6.1.1, 2.6.1.9). Catalysed by aspartate aminotransferase: BFINE_01400, BFINE_29040; histidinol-phosphate aminotransferase: hisC (BFINE_45560).
